A KEGG organism pathway
Organism: Shinella sumterensis (Prokaryotes > Bacteria > Alphaproteobacteria > Shinella)
Genes are placed on KEGG's reference pathway by orthology. The organism may not use every step.

Genes:
* rpoB (Q9314_02480): DNA-directed RNA polymerase subunit beta [K03043; EC 2.7.7.6]
* rpoC (Q9314_02475): DNA-directed RNA polymerase subunit beta' [K03046; EC 2.7.7.6]
* Q9314_02320: DNA-directed RNA polymerase subunit alpha [K03040; EC 2.7.7.6]
* rpoZ (Q9314_04790): DNA-directed RNA polymerase subunit omega [K03060; EC 2.7.7.6]

The pathway described above: RNA polymerase - Shinella sumterensis
KEGG pathway ssum03020
Class: Genetic Information Processing > Transcription
